L-proline biosynthesis in Marinirhabdus gelatinilytica

Class: Amino-acid biosynthesis. Proteins placed by automatic annotation (unreviewed entries).

Other members. Genes: C8D94_10713 (A0A370Q524)
